Transferases: transferring aldehyde or ketonic groups (EC 2.2) in the metabolic network seed_Opt85962_1 of Helicobacter pylori (strain ATCC 700392 / 26695) (Campylobacter pylori)

- 2-succinyl-5-enolpyruvyl-6-hydroxy-3-cyclohexene-1-carboxylate synthase (rxn11702): 2-oxoglutarate + H(+) + isochorismate => CO2 + 5-enolpyruvoyl-6-hydroxy-2-succinyl-cyclohex-3-ene-1-carboxylate [cytoplasm]. EC 2.2.1.9
- (S)-2-Aceto-2-hydroxybutanoate pyruvate-lyase (carboxylating) (rxn03194): 2-oxobutanoate + 2-(1-hydroxyethyl)thiamine diphosphate <=> thiamine diphosphate + (S)-2-ethyl-2-hydroxy-3-oxobutanoate [cytoplasm]. EC 2.2.1.6
- Sedoheptulose-7-phosphate:D-glyceraldehyde-3-phosphate glycolaldehyde transferase (rxn01200): alpha-D-ribofuranose 5-phosphate + D-xylulose 5-phosphate <=> D-glyceraldehyde 3-phosphate + 2 H(+) + D-sedoheptulose 7-phosphate [cytoplasm]. Genes: peg.1075. EC 2.2.1.1
- D-Fructose 6-phosphate:D-glyceraldehyde-3-phosphate glycolaldehyde transferase (rxn00785): beta-D-fructose 6-phosphate + D-glyceraldehyde 3-phosphate <=> D-xylulose 5-phosphate + D-erythrose 4-phosphate [cytoplasm]. Genes: peg.1075. EC 2.2.1.1
- sedoheptulose-7-phosphate:D-glyceraldehyde-3-phosphate glyceronetransferase (rxn01333): beta-D-fructose 6-phosphate + D-erythrose 4-phosphate <=> D-glyceraldehyde 3-phosphate + D-sedoheptulose 7-phosphate [cytoplasm]. Genes: peg.1482. EC 2.2.1.2
- 1-Deoxy-D-xylulose-5-phosphate pyruvate-lyase (carboxylating) (rxn03909): D-glyceraldehyde 3-phosphate + H(+) + pyruvate => CO2 + 1-deoxy-D-xylulose 5-phosphate [cytoplasm]. Genes: peg.350. EC 2.2.1.7
